AMP biosynthesis via salvage pathway in Oryzicola mucosus

Class: Purine metabolism. Proteins placed by automatic annotation (unreviewed entries).

Sub-pathway: AMP from ADP
Step 1 of 1: adenylate kinase (EC 2.7.4.3). Genes: adk (ICI42_17565, A0A8J6Q4Z2)
  AMP + ATP = 2 ADP [RHEA:12973]

Sub-pathway: AMP from adenine
Step 1 of 1: adenine phosphoribosyltransferase (EC 2.4.2.7). Genes: apt (ICI42_07725, A0A8J6PSV1)
  AMP + diphosphate = 5-phospho-alpha-D-ribose 1-diphosphate + adenine [RHEA:16609]
